A KEGG organism pathway
Organism: Rothia aeria (Prokaryotes > Bacteria > Actinomycetota > Rothia)
The steps and any description are KEGG's general ones. This genome's genes are matched to them by orthology.

Reaction sequence 1
1) D-Fructose 6-phosphate => D-Glucosamine 6-phosphate. L-Glutamine + D-Fructose 6-phosphate <=> L-Glutamate + D-Glucosamine 6-phosphate (R00768, EC 2.6.1.16). Catalysed by glutamine---fructose-6-phosphate transaminase (isomerizing): RA11412_2526.
2) D-Glucosamine 6-phosphate <=> alpha-D-Glucosamine 1-phosphate. alpha-D-Glucosamine 1-phosphate <=> D-Glucosamine 6-phosphate (R02060, EC 5.4.2.10). Catalysed by phosphoglucosamine mutase: RA11412_2530.
3) alpha-D-Glucosamine 1-phosphate => N-Acetyl-alpha-D-glucosamine 1-phosphate. Acetyl-CoA + alpha-D-Glucosamine 1-phosphate <=> CoA + N-Acetyl-alpha-D-glucosamine 1-phosphate (R05332, EC 2.3.1.157). Catalysed by bifunctional UDP-N-acetylglucosamine pyrophosphorylase / glucosamine-1-phosphate N-acetyltransferase: RA11412_1099.
4) N-Acetyl-alpha-D-glucosamine 1-phosphate => UDP-N-acetyl-alpha-D-glucosamine. UTP + N-Acetyl-alpha-D-glucosamine 1-phosphate <=> Diphosphate + UDP-N-acetyl-alpha-D-glucosamine (R00416, EC 2.7.7.23). Catalysed by bifunctional UDP-N-acetylglucosamine pyrophosphorylase / glucosamine-1-phosphate N-acetyltransferase: RA11412_1099.
5) UDP-N-acetyl-alpha-D-glucosamine => UDP-N-acetyl-3-(1-carboxyvinyl)-D-glucosamine. Phosphoenolpyruvate + UDP-N-acetyl-alpha-D-glucosamine <=> UDP-N-acetyl-3-(1-carboxyvinyl)-D-glucosamine + Orthophosphate (R00660, EC 2.5.1.7). Catalysed by UDP-N-acetylglucosamine 1-carboxyvinyltransferase: RA11412_2101.
6) UDP-N-acetyl-3-(1-carboxyvinyl)-D-glucosamine => UDP-N-acetylmuramate. UDP-N-acetylmuramate + NAD+ <=> UDP-N-acetyl-3-(1-carboxyvinyl)-D-glucosamine + NADH + H+ (R03191, EC 1.3.1.98). Catalysed by UDP-N-acetylmuramate dehydrogenase: RA11412_2658. Alternatively: UDP-N-acetylmuramate + NADP+ <=> UDP-N-acetyl-3-(1-carboxyvinyl)-D-glucosamine + NADPH + H+ (R03192, EC 1.3.1.98). Catalysed by UDP-N-acetylmuramate dehydrogenase: RA11412_2658.

Reaction sequence 2
1) UDP-glucose <=> UDP-alpha-D-galactose (R00291, EC 5.1.3.2). Catalysed by UDP-glucose 4-epimerase: RA11412_2384.
2) UDP-alpha-D-galactose <=> UDP-alpha-D-galactofuranose (R00505, EC 5.4.99.9). Catalysed by UDP-galactopyranose mutase: RA11412_2287.

Reaction sequence 3 (genes listed for only part of it)
1) alpha-D-Glucose => alpha-D-Glucose 6-phosphate. Polyphosphate + alpha-D-Glucose <=> Polyphosphate + alpha-D-Glucose 6-phosphate (R02189, EC 2.7.1.63). Catalysed by polyphosphate glucokinase: RA11412_1418.
2) alpha-D-Glucose 6-phosphate <=> D-Glucose 1-phosphate. Reaction R00959. No gene is listed for this step.
3) D-Glucose 1-phosphate <=> UDP-glucose. UTP + D-Glucose 1-phosphate <=> Diphosphate + UDP-glucose (R00289, EC 2.7.7.9). Catalysed by UTP--glucose-1-phosphate uridylyltransferase: RA11412_2476.

Reaction sequence 4 (genes listed for only part of it)
1) D-Fructose 6-phosphate <=> D-Mannose 6-phosphate. D-Mannose 6-phosphate <=> D-Fructose 6-phosphate (R00772, EC 5.3.1.8). Catalysed by mannose-6-phosphate isomerase: RA11412_0029.
2) D-Mannose 6-phosphate <=> D-Mannose 1-phosphate. Reaction R01818. No gene is listed for this step.
3) D-Mannose 1-phosphate <=> GDP-mannose. GTP + D-Mannose 1-phosphate <=> Diphosphate + GDP-mannose (R00885, EC 2.7.7.13). Catalysed by mannose-1-phosphate guanylyltransferase: RA11412_1024.

Further reactions
  alpha-D-Galactose => alpha-D-Galactose 1-phosphate. ATP + alpha-D-Galactose <=> ADP + alpha-D-Galactose 1-phosphate (R01092, EC 2.7.1.6). Catalysed by galactokinase: RA11412_0502.
  N-Acetyl-D-glucosamine => N-Acetyl-D-glucosamine 6-phosphate. Protein N(pi)-phospho-L-histidine + N-Acetyl-D-glucosamine <=> Protein histidine + N-Acetyl-D-glucosamine 6-phosphate (R05199, EC 2.7.1.193). Catalysed by sugar PTS system EIIA component: RA11412_0639, RA11412_2612.
  N-Acetylmuramate => N-Acetylmuramic acid 6-phosphate. N-Acetylmuramate + Protein N(pi)-phospho-L-histidine <=> N-Acetylmuramic acid 6-phosphate + Protein histidine (R08559, EC 2.7.1.192). Catalysed by sugar PTS system EIIA component: RA11412_0639, RA11412_2612.
  alpha-D-Glucose 6-phosphate <=> beta-D-Fructose 6-phosphate (R02740, EC 5.3.1.9). Catalysed by glucose-6-phosphate isomerase: RA11412_2397.
  alpha-D-Glucose 6-phosphate <=> D-Fructose 6-phosphate (R13199, EC 5.3.1.9). Catalysed by glucose-6-phosphate isomerase: RA11412_2397.
  D-Glucose 1-phosphate => dTDP-glucose. dTTP + D-Glucose 1-phosphate <=> Diphosphate + dTDP-glucose (R02328, EC 2.7.7.24). Catalysed by glucose-1-phosphate thymidylyltransferase: RA11412_1124.
  UDP-L-arabinose <=> UDP-L-arabinofuranose (R09009, EC 5.4.99.9). Catalysed by UDP-galactopyranose mutase: RA11412_2287.
  D-Mannose => D-Mannose 6-phosphate. Protein N(pi)-phospho-L-histidine + D-Mannose <=> Protein histidine + D-Mannose 6-phosphate (R02630, EC 2.7.1.191). Catalysed by mannose PTS system EIIAB component: RA11412_0516; mannose PTS system EIIC component: RA11412_0515; mannose PTS system EIID component: RA11412_0514.
  D-Fructose => D-Fructose 6-phosphate. ATP + D-Fructose <=> ADP + D-Fructose 6-phosphate (R00760, EC 2.7.1.4). Catalysed by fructokinase: RA11412_0606.
  D-Glucose => alpha-D-Glucose 6-phosphate. Protein N(pi)-phospho-L-histidine + D-Glucose <=> Protein histidine + alpha-D-Glucose 6-phosphate (R02738, EC 2.7.1.199). Catalysed by sugar PTS system EIIA component: RA11412_0639, RA11412_2612.

This pathway is Amino sugar and nucleotide sugar metabolism - Rothia aeria.
KEGG pathway raj00520
Class: Metabolism > Glycan biosynthesis and metabolism

Modules complete in this genome
  UDP-GlcNAc biosynthesis, prokaryotes, Fru-6P => UDP-GlcNAc (M00909)
  UDP-MurNAc biosynthesis, Fru-6P => UDP-MurNAc (M00995)
  UDP-Galf biosynthesis, UDP-Glc => UDP-Galf (M01004)
